Pyrimidine degradation in Phytohabitans flavus NBRC 107702

Genome GCF_011764545.1 (Actinomycetota); 6 of 7 orthologous groups present.

- SsuD, Pyrimidine monooxygenase RutA (COG2141; EC 1.14.99.46): Pflav_RS01310 (WP_173033093.1, 366 aa), Pflav_RS01890 (WP_173033241.1, 331 aa), Pflav_RS02070 (WP_173033300.1, 285 aa), Pflav_RS04025 (WP_173033825.1, 299 aa), Pflav_RS05890 (WP_232071015.1, 345 aa), Pflav_RS06170 (WP_173034424.1, 362 aa), Pflav_RS08910 (WP_173035278.1, 339 aa), Pflav_RS09160 (WP_173042322.1, 350 aa), Pflav_RS10690 (WP_173035827.1, 211 aa), Pflav_RS10725 (WP_173035839.1, 343 aa), Pflav_RS14385 (WP_173036624.1, 338 aa), Pflav_RS15435 (WP_173036794.1, 383 aa), Pflav_RS15465 (WP_197938572.1, 468 aa), Pflav_RS16580 (WP_173036975.1, 274 aa), Pflav_RS17870 (WP_173037173.1, 298 aa), Pflav_RS18225 (WP_173037224.1, 755 aa), Pflav_RS18230 (WP_173037225.1, 310 aa), Pflav_RS19050 (WP_173037350.1, 316 aa), Pflav_RS20105 (WP_232071664.1, 274 aa), Pflav_RS20560 (WP_173037594.1, 299 aa), Pflav_RS21150 (WP_173037693.1, 206 aa), Pflav_RS21330 (WP_173037720.1, 349 aa), Pflav_RS22660 (WP_173038013.1, 297 aa), Pflav_RS22770 (WP_173038046.1, 348 aa), Pflav_RS24075 (WP_197938725.1, 242 aa), Pflav_RS34190 (WP_232072227.1, 230 aa), Pflav_RS36930 (WP_173041274.1, 315 aa), Pflav_RS46565 (WP_232072225.1, 109 aa), Pflav_RS47315 (WP_173035825.1, 147 aa)
- PncA, Ureidoacrylate amidohydrolase (COG1335; EC 3.5.1.110): Pflav_RS10700 (WP_173035831.1, 203 aa), Pflav_RS28815 (WP_173039689.1, 184 aa), Pflav_RS29920 (WP_173040000.1, 223 aa), Pflav_RS29925 (WP_173040001.1, 230 aa), Pflav_RS36145 (WP_173041165.1, 194 aa)
- RidA, Enamine deaminase RidA (COG0251; EC 3.5.99.10): Pflav_RS01920 (WP_173033253.1, 133 aa), Pflav_RS10695 (WP_173035829.1, 82 aa), Pflav_RS12800 (WP_173036369.1, 139 aa), Pflav_RS13095 (WP_173036422.1, 132 aa), Pflav_RS13505 (WP_173036484.1, 136 aa), Pflav_RS13905 (WP_173036545.1, 129 aa), Pflav_RS15250 (WP_197938542.1, 82 aa), Pflav_RS15400 (WP_173036790.1, 131 aa), Pflav_RS16350 (WP_173036937.1, 124 aa), Pflav_RS22590 (WP_173037998.1, 132 aa), Pflav_RS32115 (WP_173040553.1, 152 aa), Pflav_RS42945 (WP_232071876.1, 317 aa)
- NfnB, Malonic semialdehyde reductase (COG0778; EC 1.1.1.298): Pflav_RS04470 (WP_173033957.1, 348 aa), Pflav_RS09395 (WP_173035420.1, 314 aa), Pflav_RS13455 (WP_173042415.1, 204 aa), Pflav_RS28465 (WP_173039600.1, 265 aa), Pflav_RS32200 (WP_232072151.1, 175 aa), Pflav_RS35700 (WP_173041099.1, 205 aa)
- YdfG, 3-hydroxy acid dehydrogenase (COG4221; 1.1.1.298;EC 1.1.1.381): Pflav_RS07730 (WP_173034876.1, 254 aa), Pflav_RS31110 (WP_173040343.1, 255 aa), Pflav_RS35100 (WP_232072271.1, 237 aa), Pflav_RS38970 (WP_173041584.1, 284 aa), Pflav_RS44930 (WP_269474606.1, 3051 aa), Pflav_RS47285 (WP_197938288.1, 99 aa)
- RutF, NADH-flavin reductase (COG1853; EC 1.5.1.42): Pflav_RS02310 (WP_173033361.1, 181 aa), Pflav_RS15425 (WP_173036793.1, 167 aa), Pflav_RS33575 (WP_173040773.1, 180 aa)
Not found in this genome: UraA (COG2233)
